Glyoxylate and dicarboxylate metabolism - Deinococcus maricopensis
KEGG pathway dmr00630
Organism: Deinococcus maricopensis (Prokaryotes > Bacteria > Deinococcota > Deinococcus)
Genes are placed on KEGG's reference pathway by orthology. The organism may not use every step.
Class: Metabolism > Carbohydrate metabolism

Glyoxylate cycle (module M00012, complete in this genome)
1. Acetyl-CoA + Oxaloacetate <=> Citrate. Citrate + CoA <=> Acetyl-CoA + H2O + Oxaloacetate (R00351, EC 2.3.3.1, 2.3.3.5). Catalysed by citrate synthase: Deima_2308.
2. Citrate <=> cis-Aconitate. Citrate <=> cis-Aconitate + H2O (R01325, EC 4.2.1.3). Catalysed by aconitate hydratase: Deima_1765.
3. cis-Aconitate <=> Isocitrate. Isocitrate <=> cis-Aconitate + H2O (R01900, EC 4.2.1.3). Catalysed by aconitate hydratase: Deima_1765.
4. Isocitrate => Glyoxylate. Isocitrate <=> Succinate + Glyoxylate (R00479, EC 4.1.3.1). Catalysed by isocitrate/methylisocitrate lyase: Deima_1262.
5. Acetyl-CoA + Glyoxylate => (S)-Malate. (S)-Malate + CoA <=> Acetyl-CoA + H2O + Glyoxylate (R00472, EC 2.3.3.9). Catalysed by malate synthase: Deima_1263. Alternatively: L-Malyl-CoA <=> Acetyl-CoA + Glyoxylate (R00473). No gene is listed for this reaction. Then: L-Malyl-CoA + H2O <=> (S)-Malate + CoA (R10612, EC 3.1.2.30). Catalysed by (3S)-malyl-CoA thioesterase: Deima_2864.
6. (S)-Malate <=> Oxaloacetate. (S)-Malate + NAD+ <=> Oxaloacetate + NADH + H+ (R00342, EC 1.1.1.37). Catalysed by malate dehydrogenase: Deima_0786.

Photorespiration (module M00532, partly present)
1. D-Ribulose 1,5-bisphosphate => 2-Phosphoglycolate + 3-Phospho-D-glycerate. Reaction R03140. No gene is listed for this step.
2. 2-Phosphoglycolate => Glycolate. 2-Phosphoglycolate + H2O <=> Glycolate + Orthophosphate (R01334, EC 3.1.3.18). Catalysed by phosphoglycolate phosphatase: Deima_2147.
3. Glycolate + Oxygen <=> Glyoxylate + Hydrogen peroxide. Reaction R00475. No gene is listed for this step.
4. Hydrogen peroxide => Oxygen. 2 Hydrogen peroxide <=> Oxygen + 2 H2O (R00009, EC 1.11.1.6). Catalysed by catalase: Deima_0666.
5. From the product of step 3: Glyoxylate + L-Glutamate => 2-Oxoglutarate + Glycine. Glycine + 2-Oxoglutarate <=> Glyoxylate + L-Glutamate (R00372, EC 2.6.1.44, 2.6.1.-). Catalysed by alanine-glyoxylate transaminase / serine-glyoxylate transaminase / serine-pyruvate transaminase: Deima_1844; 2-aminoadipate transaminase: Deima_0046.
- Alternative to step 5: Glyoxylate => Glycine. L-Alanine + Glyoxylate <=> Pyruvate + Glycine (R00369, EC 2.6.1.44, 2.6.1.-). Catalysed by alanine-glyoxylate transaminase / serine-glyoxylate transaminase / serine-pyruvate transaminase: Deima_1844; 2-aminoadipate transaminase: Deima_0046.
6. Glycine => L-Serine. 5,10-Methylenetetrahydrofolate + Glycine + H2O <=> Tetrahydrofolate + L-Serine (R00945, EC 2.1.2.1). Catalysed by glycine hydroxymethyltransferase: Deima_2426.
7. L-Serine + Glyoxylate <=> Hydroxypyruvate + Glycine (R00588, EC 2.6.1.45). Catalysed by alanine-glyoxylate transaminase / serine-glyoxylate transaminase / serine-pyruvate transaminase: Deima_1844.
8. Hydroxypyruvate => D-Glycerate. Reaction R01388 or R01392. No gene is listed for this step.
9. D-Glycerate => 3-Phospho-D-glycerate. Reaction R01514. No gene is listed for this step.
10. From the product of step 7: Glycine => Ammonia. Glycine + Tetrahydrofolate + NAD+ <=> 5,10-Methylenetetrahydrofolate + Ammonia + CO2 + NADH + H+ (R01221, EC 1.4.1.27). Catalysed by glycine cleavage system P protein (glycine dehydrogenase): Deima_1000; dihydrolipoyl dehydrogenase: Deima_0504, Deima_2793; glycine cleavage system T protein (aminomethyltransferase): Deima_1002; glycine cleavage system H protein: Deima_1001.

Propanoyl-CoA metabolism, propanoyl-CoA => succinyl-CoA (module M00741, partly present)
1. Propanoyl-CoA => (S)-Methylmalonyl-CoA. Reaction R01859. No gene is listed for this step.
2. (S)-Methylmalonyl-CoA => (R)-Methylmalonyl-CoA. (R)-Methylmalonyl-CoA <=> (S)-Methylmalonyl-CoA (R02765, EC 5.1.99.1). Catalysed by methylmalonyl-CoA/ethylmalonyl-CoA epimerase: Deima_0643.
3. (R)-Methylmalonyl-CoA <=> Succinyl-CoA (R00833, EC 5.4.99.2). Catalysed by methylmalonyl-CoA mutase: Deima_2038; methylmalonyl-CoA mutase, N-terminal domain: Deima_1778; methylmalonyl-CoA mutase, C-terminal domain: Deima_1339.

Further reactions
- Acetyl-CoA => Acetoacetyl-CoA. 2 Acetyl-CoA <=> CoA + Acetoacetyl-CoA (R00238, EC 2.3.1.9). Catalysed by acetyl-CoA C-acetyltransferase: Deima_0537, Deima_1183, Deima_1449.
- (2S)-Ethylmalonyl-CoA <=> (2R)-Ethylmalonyl-CoA (R09979, EC 5.1.99.1). Catalysed by methylmalonyl-CoA/ethylmalonyl-CoA epimerase: Deima_0643.
- Formate <=> CO2. Formate + NAD+ <=> H+ + CO2 + NADH (R00519, EC 1.17.1.9). Catalysed by formate dehydrogenase major subunit: Deima_1326.
- L-Glutamate => L-Glutamine. ATP + L-Glutamate + Ammonia <=> ADP + Orthophosphate + L-Glutamine (R00253, EC 6.3.1.2). Catalysed by glutamine synthetase: Deima_2405, Deima_2406.
- Acetate => Acetyl-CoA. ATP + Acetate + CoA <=> AMP + Diphosphate + Acetyl-CoA (R00235, EC 6.2.1.1). Catalysed by acetyl-CoA synthetase: Deima_0191, Deima_0297, Deima_2039.
- N-Formylderivatives => Formate. 10-Formyltetrahydrofolate + H2O <=> Formate + Tetrahydrofolate (R00944, EC 3.5.1.10). Catalysed by formyltetrahydrofolate deformylase: Deima_0893.
- N-Formylderivatives => Formate. L-Formylkynurenine + H2O <=> Formate + L-Kynurenine (R01959, EC 3.5.1.9). Catalysed by arylformamidase: Deima_1562.

Compounds on the reference map, across all species
Oxygen; CO2; Ammonia; Pyruvate; Acetyl-CoA; L-Glutamate; 2-Oxoglutarate; Hydrogen peroxide; Acetate; Oxaloacetate; Glycine; Succinate; Glyoxylate; L-Aspartate; Formate; L-Glutamine; L-Serine; Succinyl-CoA; Propanoyl-CoA; Glycerone phosphate; Butanoyl-CoA; (S)-Malate; Citrate; Glycolate; Hydroxypyruvate; 3-Phospho-D-glycerate; Oxalate; D-Glycerate; Glycolaldehyde; Isocitrate; Oxalyl-CoA; Acetoacetyl-CoA; cis-Aconitate; meso-Tartaric acid; 2-Phospho-D-glycerate; (S)-Methylmalonyl-CoA; Formyl-CoA; Crotonoyl-CoA; Pentanoyl-CoA; (R,R)-Tartaric acid; Dihydroxyfumarate; 2-Phosphoglycolate; 4-Hydroxy-2-oxoglutarate; 2-Hydroxy-3-oxopropanoate; D-Ribulose 1,5-bisphosphate; (R)-Methylmalonyl-CoA; Ethylene glycol; Mesaconate; 3-Ethylmalate; 3-Oxalomalate; 3-Propylmalate; Formyl phosphate; 2-Hydroxy-3-oxoadipate; 2-Hydroxy-3-oxosuccinate; trans-2,3-Epoxysuccinate; (R)-3-Hydroxybutanoyl-CoA; L-threo-3-Methylaspartate; L-Malyl-CoA; Iminoaspartate; L-erythro-3-Methylmalyl-CoA; 2-Methylfumaryl-CoA; N-Formylderivatives; (2S)-Ethylmalonyl-CoA; (2S)-Methylsuccinyl-CoA; D-erythro-3-Hydroxyaspartate; (2R)-Ethylmalonyl-CoA; D-Ribulose 1-phosphate

Modules complete in this genome
- Glyoxylate cycle (M00012)
- Glycine cleavage system (M00621)

Related pathways
- Glycolysis / Gluconeogenesis; Citrate cycle (TCA cycle); Pentose phosphate pathway; Ascorbate and aldarate metabolism; Fatty acid degradation; Purine metabolism; Alanine, aspartate and glutamate metabolism; Glycine, serine and threonine metabolism; Cysteine and methionine metabolism; Pyruvate metabolism; Carbon fixation by Calvin cycle; Vitamin B6 metabolism; Nitrogen metabolism
